L-threonine biosynthesis in Caballeronia calidae

Class: Amino-acid biosynthesis. Proteins placed by automatic annotation (unreviewed entries).

Sub-pathway: L-threonine from L-aspartate
Step 1 of 5: aspartate kinase (EC 2.7.2.4). Genes: AWB78_00063 (A0A157Z3N8)
  L-aspartate + ATP = 4-phospho-L-aspartate + ADP [RHEA:23776]
Step 2 of 5: aspartate-semialdehyde dehydrogenase (EC 1.2.1.11). Genes: asd (AWB78_06248, A0A158E519)
  L-aspartate 4-semialdehyde + phosphate + NADP(+) = 4-phospho-L-aspartate + NADPH + H(+) [RHEA:24284]
Step 4 of 5: homoserine kinase (EC 2.7.1.39). Genes: thrB (AWB78_01418, A0A158AAE2)
  L-homoserine + ATP = O-phospho-L-homoserine + ADP + H(+) [RHEA:13985]
Step 5 of 5: threonine synthase (EC 4.2.3.1). Genes: AWB78_01999 (A0A158AUU9)
  O-phospho-L-homoserine + H2O = L-threonine + phosphate [RHEA:10840]

Not placed at a step:
Other members. Genes: AWB78_02000 (A0A158AUY3)
